FAD biosynthesis in Holdemania filiformis

Class: Cofactor biosynthesis. Proteins placed by automatic annotation (unreviewed entries).

Sub-pathway: FAD from FMN
Step 1 of 1: FAD synthase (EC 2.7.7.2); riboflavin kinase (EC 2.7.1.26). Genes: ribF (DWY25_05435, A0A412G3R2)
  FMN + ATP + H(+) = FAD + diphosphate [RHEA:17237]
  riboflavin + ATP = FMN + ADP + H(+) [RHEA:14357]
